One subsystem of AGORA2 Noviherbaspirillum massiliense JC206, a genome-scale metabolic model of Noviherbaspirillum massiliense JC206, version 2.01: 14 reactions and 15 genes.
Reactions are grouped by the subsystem they have in other AGORA2 strains.

- D-Erythrose 4-phosphate + Water + Phosphoenolpyruvate → 2-Dehydro-3-deoxy-D-arabino-heptonate 7-phosphate + hydrogenphosphate in the cytoplasm. 3-deoxy-D-arabino-heptulosonate 7-phosphate synthetase (EC 4.1.2.15), encoded by (Noviherbaspirillum_massiliense_JC206.RAST.CDS.2987 or Noviherbaspirillum_massiliense_JC206.RAST.CDS.2223) and unknown genes.
- 2-Dehydro-3-deoxy-D-arabino-heptonate 7-phosphate → 3-Dehydroquinate + hydrogenphosphate in the cytoplasm. 3-dehydroquinate synthase (EC 4.2.3.4), encoded by Noviherbaspirillum_massiliense_JC206.RAST.CDS.239.
- 3-Dehydroquinate → 3-Dehydroshikimate + Water in the cytoplasm. 3-dehydroquinate dehydratase, irreversible (EC 4.2.1.10), encoded by Noviherbaspirillum_massiliense_JC206.RAST.CDS.2620.
- 3-Dehydroshikimate + proton + Nicotinamide adenine dinucleotide phosphate - reduced ⇌ Nicotinamide adenine dinucleotide phosphate + Shikimate in the cytoplasm. shikimate dehydrogenase (EC 1.1.1.25), encoded by Noviherbaspirillum_massiliense_JC206.RAST.CDS.2613.
- ATP + Shikimate → ADP + proton + Shikimate 5-phosphate in the cytoplasm. shikimate kinase (EC 2.7.1.71), encoded by Noviherbaspirillum_massiliense_JC206.RAST.CDS.240.
- Phosphoenolpyruvate + Shikimate 5-phosphate ⇌ 5-O-(1-Carboxyvinyl)-3-phosphoshikimate + hydrogenphosphate in the cytoplasm. 3-phosphoshikimate 1-carboxyvinyltransferase (EC 2.5.1.19), encoded by Noviherbaspirillum_massiliense_JC206.RAST.CDS.2411.
- 5-O-(1-Carboxyvinyl)-3-phosphoshikimate → chorismate + hydrogenphosphate in the cytoplasm. chorismate synthase (EC 4.2.3.5), encoded by Noviherbaspirillum_massiliense_JC206.RAST.CDS.2075.
- L-Arogenate + Oxaloacetate ⇌ L-aspartate + Prephenate in the cytoplasm. L-arogenate:2-oxoglutarate aminotransferase (EC 2.6.1.57), encoded by Noviherbaspirillum_massiliense_JC206.RAST.CDS.2413.
- proton + Prephenate → Carbon dioxide + Water + keto-phenylpyruvate in the cytoplasm. prephenate dehydratase (EC 4.2.1.51), encoded by Noviherbaspirillum_massiliense_JC206.RAST.CDS.2414.
- 2-Oxoglutarate + L-phenylalanine ⇌ L-glutamate + keto-phenylpyruvate in the cytoplasm. Phenylalanine Transaminase (EC 2.6.1.1, 2.6.1.42, 2.6.1.5, 2.6.1.57, 2.6.1.58, 2.6.1.9), encoded by (Noviherbaspirillum_massiliense_JC206.RAST.CDS.2413 and Noviherbaspirillum_massiliense_JC206.RAST.CDS.202) or Noviherbaspirillum_massiliense_JC206.RAST.CDS.1266.
- O2 + keto-phenylpyruvate → 2-Hydroxyphenylacetate + Carbon dioxide in the cytoplasm. Phenylpyruvate:Oxygen Oxidoreductase (Hydroxylating, Decarboxylating) (EC 1.13.11.27), encoded by Noviherbaspirillum_massiliense_JC206.RAST.CDS.2768.
- Water + 2-Oxopent-4-enoate → 4-Hydroxy-2-oxopentanoate in the cytoplasm. 2-oxopent-4-enoate hydratase (EC 4.2.1.80), encoded by Noviherbaspirillum_massiliense_JC206.RAST.CDS.3167.
- O2 + L-phenylalanine + 5,6,7,8-tetrahydrobiopterin → 6,7-dihydrobiopterin + Water + L-tyrosine in the cytoplasm. L-Phenylalanine,tetrahydrobiopterin:oxygen oxidoreductase (EC 1.14.16.1), encoded by Noviherbaspirillum_massiliense_JC206.RAST.CDS.2767.
- O2 + L-phenylalanine + 5,6,7,8-tetrahydrobiopterin → 4a-hydroxytetrahydrobiopterin + L-tyrosine in the cytoplasm. L-Phenylalanine, Tetrahydrobiopterin:Oxygen Oxidoreductase (4-Hydroxylating), encoded by Noviherbaspirillum_massiliense_JC206.RAST.CDS.2767.

Subsystem: Phenylalanine metabolism